# Arginine biosynthesis - Pusillibacter faecalis
KEGG pathway pfaa00220
Organism: Pusillibacter faecalis (Prokaryotes > Bacteria > Clostridia > Pusillibacter)
Genes are placed on KEGG's reference pathway by orthology. The organism may not use every step.
Class: Metabolism > Amino acid metabolism

## Ornithine biosynthesis, glutamate => ornithine (module M00028, complete in this genome)
1) L-Glutamate => N-Acetyl-L-glutamate. Acetyl-CoA + L-Glutamate <=> CoA + N-Acetyl-L-glutamate (R00259, EC 2.3.1.1). Catalysed by glutamate N-acetyltransferase / amino-acid N-acetyltransferase: argJ (MM59RIKEN_06650).
2) N-Acetyl-L-glutamate => N-Acetyl-L-glutamate 5-phosphate. ATP + N-Acetyl-L-glutamate <=> ADP + N-Acetyl-L-glutamate 5-phosphate (R02649, EC 2.7.2.8). Catalysed by acetylglutamate kinase: MM59RIKEN_06640.
3) N-Acetyl-L-glutamate 5-phosphate => N-Acetyl-L-glutamate 5-semialdehyde. N-Acetyl-L-glutamate 5-semialdehyde + Orthophosphate + NADP+ <=> N-Acetyl-L-glutamate 5-phosphate + NADPH + H+ (R03443, EC 1.2.1.38). Catalysed by N-acetyl-gamma-glutamyl-phosphate reductase: argC (MM59RIKEN_06660).
4) N-Acetyl-L-glutamate 5-semialdehyde => N-Acetylornithine. N-Acetylornithine + 2-Oxoglutarate <=> N-Acetyl-L-glutamate 5-semialdehyde + L-Glutamate (R02283, EC 2.6.1.11). Catalysed by acetylornithine/N-succinyldiaminopimelate aminotransferase: argD (MM59RIKEN_06630).
5) N-Acetylornithine => L-Ornithine. N-Acetylornithine + H2O <=> Acetate + L-Ornithine (R00669, EC 3.5.1.16). Catalysed by acetylornithine deacetylase: MM59RIKEN_26490. Alternatively: N-Acetylornithine + L-Glutamate <=> L-Ornithine + N-Acetyl-L-glutamate (R02282, EC 2.3.1.35). Catalysed by glutamate N-acetyltransferase / amino-acid N-acetyltransferase: argJ.

## Arginine biosynthesis, ornithine => arginine (module M00844, complete in this genome)
1) Carbamoyl phosphate + L-Ornithine => L-Citrulline. Carbamoyl phosphate + L-Ornithine <=> Orthophosphate + L-Citrulline (R01398, EC 2.1.3.3). Catalysed by ornithine carbamoyltransferase: arcB (MM59RIKEN_06620), argF (MM59RIKEN_15150), MM59RIKEN_30000.
2) L-Citrulline + L-Aspartate => N-(L-Arginino)succinate. ATP + L-Citrulline + L-Aspartate <=> AMP + Diphosphate + N-(L-Arginino)succinate (R01954, EC 6.3.4.5). Catalysed by argininosuccinate synthase: MM59RIKEN_06680.
3) N-(L-Arginino)succinate => L-Arginine + Fumarate. N-(L-Arginino)succinate <=> Fumarate + L-Arginine (R01086, EC 4.3.2.1). Catalysed by argininosuccinate lyase: argH (MM59RIKEN_06670).

## Ornithine-ammonia cycle (module M00978, partly present)
1) Ammonia => L-Glutamine. ATP + L-Glutamate + Ammonia <=> ADP + Orthophosphate + L-Glutamine (R00253, EC 6.3.1.2). Catalysed by glutamine synthetase: MM59RIKEN_12990, glnA (MM59RIKEN_13030), MM59RIKEN_17850.
2) L-Glutamine => Carbamoyl phosphate. 2 ATP + L-Glutamine + HCO3- + H2O <=> 2 ADP + Orthophosphate + L-Glutamate + Carbamoyl phosphate (R00575, EC 6.3.5.5). Catalysed by carbamoyl-phosphate synthase large subunit: carB1 (MM59RIKEN_13810); carbamoyl-phosphate synthase small subunit: carA (MM59RIKEN_13820).
3) Carbamoyl phosphate => L-Citrulline. Reaction R01398 (arcB, argF, MM59RIKEN_30000), as in step 1 of module M00844.
4) L-Citrulline => N-(L-Arginino)succinate. Reaction R01954 (MM59RIKEN_06680), as in step 2 of module M00844.
5) N-(L-Arginino)succinate => L-Arginine. Reaction R01086 (argH), as in step 3 of module M00844.
6) L-Arginine => CO2 + Ammonia. Reaction R13308. No gene is listed for this step.

## Further reactions
  N-Acetyl-L-citrulline => L-Citrulline. N-Acetyl-L-citrulline + H2O <=> Acetate + L-Citrulline (R09107, EC 3.5.1.16). Catalysed by acetylornithine deacetylase: MM59RIKEN_26490.
  L-Arginine => L-Ornithine + Urea. L-Arginine + H2O <=> L-Ornithine + Urea (R00551, EC 3.5.3.1). Catalysed by arginase: MM59RIKEN_05700, MM59RIKEN_09810.
  L-Glutamate <=> Ammonia. L-Glutamate + NAD+ + H2O <=> 2-Oxoglutarate + Ammonia + NADH + H+ (R00243, EC 1.4.1.3). Catalysed by glutamate dehydrogenase (NAD(P)+): MM59RIKEN_12950.
  Ammonia <=> Carbamoyl phosphate. ATP + Ammonia + HCO3- <=> ADP + Carbamoyl phosphate + H2O (R00150, EC 2.7.2.2). Catalysed by carbamate kinase: MM59RIKEN_21840, arcC-4 (MM59RIKEN_24990), MM59RIKEN_30070.
  L-Glutamate <=> Ammonia. L-Glutamate + NADP+ + H2O <=> 2-Oxoglutarate + Ammonia + NADPH + H+ (R00248, EC 1.4.1.3, 1.4.1.4). Catalysed by glutamate dehydrogenase (NAD(P)+): MM59RIKEN_12950; glutamate dehydrogenase (NADP+): gdhA (MM59RIKEN_02090), MM59RIKEN_03810, gdh_1 (MM59RIKEN_16130), gdh_2 (MM59RIKEN_18170), gdh_3 (MM59RIKEN_24390).
  L-Arginine <=> L-Citrulline. L-Arginine + H2O <=> L-Citrulline + Ammonia (R00552, EC 3.5.3.6). Catalysed by arginine deiminase: arcA (MM59RIKEN_15160).
  L-Glutamine => Ammonia. L-Glutamine + H2O <=> L-Glutamate + Ammonia (R00256, EC 6.3.5.5). Catalysed by carbamoyl-phosphate synthase large subunit: carB1; carbamoyl-phosphate synthase small subunit: carA.
  2-Oxoglutarate => L-Glutamate. L-Aspartate + 2-Oxoglutarate <=> Oxaloacetate + L-Glutamate (R00355, EC 2.6.1.1). Catalysed by aspartate aminotransferase: aspC_1 (MM59RIKEN_18160), aspC_2 (MM59RIKEN_23780).

## Modules complete in this genome
  Ornithine biosynthesis, glutamate => ornithine (M00028)
  Arginine biosynthesis, ornithine => arginine (M00844)
